Flagellar assembly - Acinetobacter indicus
KEGG pathway aid02040
Organism: Acinetobacter indicus (Prokaryotes > Bacteria > other Gammaproteobacteria > Acinetobacter)
Derived from the reference map by orthology, which does not show that the pathway is active here.
Class: Cellular Processes > Cell motility

[Genes]
* rpoD (CTZ23_11105): RNA polymerase sigma factor RpoD [K03086]
* CTZ23_12310: RNA polymerase factor sigma-54 [K03092]
